Organism: Delphinapterus leucas. Proteins placed by automatic annotation (unreviewed entries).

Sub-pathway: glutaryl-CoA from L-lysine
Step 1 of 6: saccharopine dehydrogenase (NADP(+), L-lysine-forming) (EC 1.5.1.8); saccharopine dehydrogenase (NAD(+), L-glutamate-forming) (EC 1.5.1.9). Genes: AASS (A0A2Y9NSH9)
  L-saccharopine + NADP(+) + H2O = L-lysine + 2-oxoglutarate + NADPH + H(+) [RHEA:19373]
  L-saccharopine + NAD(+) + H2O = (S)-2-amino-6-oxohexanoate + L-glutamate + NADH + H(+) [RHEA:24520]
Step 6 of 6: dihydrolipoyllysine-residue succinyltransferase (EC 2.3.1.61). Genes: DLST (A0A2Y9NBK4)
  N(6)-[(R)-dihydrolipoyl]-L-lysyl-[protein] + succinyl-CoA = N(6)-[(R)-S(8)-succinyldihydrolipoyl]-L-lysyl-[protein] + CoA [RHEA:15213]

Pathway: L-lysine degradation via saccharopine pathway (amino-acid degradation) in Delphinapterus leucas.
